MapMan bin: Protein modification > glycosylation > N-linked glycosylation > dolichol-phosphate-glucose synthase (ALG5)
Species: Populus trichocarpa
Database: MapMan bin assignment (PLAZA 5.0)
Identifier: 18.1.1.3
Parent bin: Protein modification > glycosylation > N-linked glycosylation

Genes assigned to this bin (2):
- LOC7487956 (uncharacterized LOC7487956)
- LOC7489572 (uncharacterized LOC7489572)
